Starch and sucrose metabolism in unclassified Blautia (metagenomic species pangenome msp_0933)
Subsystem of Gut microbiome atlas model msp_0933, a genome-scale metabolic model of unclassified Blautia (metagenomic species pangenome msp_0933). It holds 17 reactions.
The model file names no subsystems; reactions are grouped by the subsystem or pathway that their identifiers have in BiGG, VMH, KEGG or MetaCyc, so a group may be only a fragment of its pathway.

reaction | equation | compartment | EC | gene rule | PMID
rxn00020: beta-D-Glucoside glucohydrolase | H2O + CELB → 2 beta-D-Glucose | cytosol | 3.2.1.21 | - | -
rxn00222: 1,4-beta-D-Glucan glucohydrolase | H2O + CELB → 2 D-Glucose | cytosol | 3.2.1.74, 3.2.1.21 | - | -
rxn08126: Amylomaltase (maltotriose) | Maltose + Amylotriose ⇌ D-Glucose + Maltotetraose | cytosol | 2.4.1.25 | - | -
rxn08127: Amylomaltase (maltotetraose) | Maltose + Maltotetraose ⇌ D-Glucose + Maltopentaose | cytosol | 2.4.1.25 | - | -
rxn08128: Amylomaltase (maltopentaose) | Maltose + Maltopentaose ⇌ D-Glucose + Maltohexaose | cytosol | 2.4.1.25 | - | -
rxn01967: beta-D-Glucose 1-phosphate 1,6-phosphomutase | beta-D-Glucose 1-phosphate ⇌ beta-D-Glucose 6-phosphate | cytosol | 5.4.2.6 | - | -
rxn05899: Protein-N(pai)-phosphohistidine:sugar N(pai)-phosphotransferase | H+ + Sucrose + Protein N-pros-phosphohistidine → 6-Phosphosucrose + Protein histidine | cytosol | 2.7.1.69 | - | -
rxn02760: Sucrose 6-phosphate fructohydrolase | H2O + 6-Phosphosucrose → D-glucose-6-phosphate + D-Fructose | cytosol | 3.2.1.26 | - | -
rxn06094: Dextrin 6-alpha-D-glucanohydrolase | H2O + Starch → D-Glucose + Amylose | cytosol | 3.2.1.33 | - | -
rxn06096: 1,4-alpha-D-Glucan:orthophosphate alpha-D-glucosyltransferase | Phosphate + H+ + Starch ⇌ Glucose-1-phosphate + Amylose | cytosol | 2.4.1.1 | - | -
rxn00695: ATP:alpha-D-glucose-1-phosphate adenyltransferase | ATP + Glucose-1-phosphate ⇌ PPi + ADPglucose | cytosol | 2.7.7.27 | - | -
rxn06316: Cyclomaltodextrin dextrin-hydrolase (decyclizing) | H2O + Cyclomaltodextrin → Maltodextrin | cytosol | 3.2.1.54 | - | -
rxn06403: D-Glucoside glucohydrolase | H2O + D-Glucoside → D-Glucose + ROH | cytosol | 3.2.1.21 | - | -
rxn11965 | H+ + TRHL + Protein N-pros-phosphohistidine → Trehalose 6-phosphate + Protein histidine | cytosol | 2.7.1.69 | - | -
rxn06097: 1,4-alpha-D-Glucan maltohydrolase | Starch → 4 D-Glucose + Maltose | cytosol | 3.2.1.2 | - | -
rxn00022: alpha-D-Glucoside glucohydrolase | H2O + Maltose → 2 D-Glucose | cytosol | 3.2.1.20 | - | -
rxn06592: Protein-N(pai)-phosphohistidine:sugar N(pai)-phosphotransferase | H+ + Maltose + Protein N-pros-phosphohistidine → maltose-6-phosphate + Protein histidine | cytosol | 2.7.1.69 | - | -